(R,R)-butane-2,3-diol biosynthesis in Ophiobolus disseminans

Class: Polyol metabolism. Proteins placed by automatic annotation (unreviewed entries).

Sub-pathway: (R,R)-butane-2,3-diol from pyruvate
Step 2 of 3: acetolactate decarboxylase (EC 4.1.1.5). Genes: CC86DRAFT_19186 (A0A6A7A184)
  (2S)-2-acetolactate + H(+) = (R)-acetoin + CO2 [RHEA:21580]
